Organism: Sus scrofa

Inferred computationally, by protein orthology, from the curated human pathway; names of forms and residue numbers follow that pathway's proteins.

Steps, following the curated links (steps without a link are placed after those that make their inputs):

Reaction 1: Caspase-7 translocates to the nucleus
Caspase-7 [cytosol] → active caspase-7 [nucleoplasm]
Where:
  Caspase-7 = complex of 2 CASP7(24-198):CASP7(207-303)
  CASP7(24-198):CASP7(207-303) = complex of CASP7(207-303), CASP7(24-198)
  active caspase-7 = complex of 2 CASP7(24-198):CASP7(207-303)
References, PMID: 10453075
Follows, from another pathway: Cleavage of Procaspase-7 by the apoptosome; Dissociation of Caspase-7 from DIABLO:XIAP:Caspase-7
Leads to: step 2

Reaction 2: Caspase-mediated cleavage of claspin
CLSPN → CLSPN(1073-1339) + CLSPN(1-1072)
Takes place in: nucleoplasm
Catalysed by: active caspase-7, cysteine-type endopeptidase activity (EC 3.4.22.-)
References, PMID: 16123041

Reaction 3: Caspase-mediated cleavage of Etk
BMX → BMX(243-675) + BMX(1-242)
Takes place in: cytosol
Catalysed by: Caspase-3, cysteine-type endopeptidase activity (EC 3.4.22.-)
Where:
  Caspase-3 = complex of 2 CASP3(29-175):CASP3(176-277)
  CASP3(29-175):CASP3(176-277) = complex of CASP3(176-277), CASP3(29-175)
References, PMID: 11278797
Follows, from another pathway: Activation of caspase-3; Cleavage of Procaspase-3 by the apoptosome

Reaction 4: Caspase mediated cleavage of APC
APC → APC(778-2843) + APC(1-777)
Takes place in: cytosol
Catalysed by: Caspase-3, cysteine-type endopeptidase activity (EC 3.4.22.-)
References, PMID: 9973322, 10200466, 17297457
Follows, from another pathway: Activation of caspase-3; Cleavage of Procaspase-3 by the apoptosome

Reaction 5: Caspase mediated cleavage of BAP31
BCAP31(2-245) [endoplasmic reticulum membrane] → BCAP31(238-246) [cytosol] + BCAP31(165-237) [endoplasmic reticulum membrane] + BCAP31(2-164) [endoplasmic reticulum membrane]
Catalysed by: active caspase-8 [mitochondrial outer membrane], cysteine-type endopeptidase activity (EC 3.4.22.-)
Where:
  active caspase-8 = complex of 2 Caspase-8 dimer
  Caspase-8 dimer = complex of CASP8(385-479), CASP8(217-374)
References, PMID: 12668660
Follows, from another pathway: Translocation of active caspase-8 to the mitochondrial membrane
Leads on, in another pathway, to: Mitochondrial recruitment of Drp1

Reaction 6: Caspase-mediated cleavage of Rock-1
ROCK1 → ROCK1(1114-1354) + ROCK1(1-1113)
Takes place in: cytosol
Catalysed by: Caspase-3, cysteine-type endopeptidase activity (EC 3.4.22.-)
References, PMID: 16983089, 11283607
Follows, from another pathway: Activation of caspase-3; Cleavage of Procaspase-3 by the apoptosome

Reaction 7: Caspase-mediated cleavage of PKC theta
PRKCQ → PRKCQ(355-706) + PRKCQ(1-354)
Takes place in: cytosol
Catalysed by: Caspase-3, cysteine-type endopeptidase activity (EC 3.4.22.-)
References, PMID: 9431985, 9252332
Follows, from another pathway: Activation of caspase-3; Cleavage of Procaspase-3 by the apoptosome

Reaction 8: Cleavage of Satb1
SATB1 → SATB1(1-254) + SATB1(255-763)
Takes place in: nucleoplasm
Catalysed by: active caspase-6, cysteine-type endopeptidase activity (EC 3.4.22.-)
Where:
  active caspase-6 = complex of 2 CASP6(24-179):CASP6(194-293)
  CASP6(24-179):CASP6(194-293) = complex of CASP6(194-293), CASP6(24-179)
References, PMID: 11463840
Follows, from another pathway: Caspase-6 translocates to the nucleus

Reaction 9: Caspase-mediated cleavage of MST3
STK24 → STK24(326-443) + STK24(1-325)
Takes place in: cytosol
Catalysed by: Caspase-3, Caspase-7, cysteine-type endopeptidase activity (EC 3.4.22.-)
Where:
  Caspase-3, Caspase-7 = any of Caspase-3, Caspase-7
References, PMID: 24556848, 12107159
Leads on, in another pathway, to: Nuclear translocation of catalytic domain of Mst3

Reaction 10: Caspase mediated cleavage of C-IAP1
BIRC2 → BIRC2(1-372) + BIRC2(373-618)
Takes place in: cytosol
Catalysed by: Caspase-3, cysteine-type endopeptidase activity (EC 3.4.22.-)
References, PMID: 11106668
Follows, from another pathway: Activation of caspase-3; Cleavage of Procaspase-3 by the apoptosome

Reaction 11: Caspase-mediated cleavage of MASK
STK26(1-416) → STK26(306-416) + STK26(1-305)
Takes place in: cytosol
Catalysed by: Caspase-3, cysteine-type endopeptidase activity (EC 3.4.22.-)
References, PMID: 11741893
Follows, from another pathway: Activation of caspase-3; Cleavage of Procaspase-3 by the apoptosome

Reaction 12: Caspase 3-mediated cleavage of PKC delta
PRKCD → PRKCD(330-676) + PRKCD(1-329)
Takes place in: cytosol
Catalysed by: Caspase-3, cysteine-type endopeptidase activity (EC 3.4.22.-)
References, PMID: 8976194
Follows, from another pathway: Activation of caspase-3; Cleavage of Procaspase-3 by the apoptosome

Genes (sub-pathways included) (35): ADD1, APC, BCAP31, BIRC2, BMX, CASP3, CASP6, CASP7, CASP8, CLSPN, CTNNB1, DSG1, DSG2, DSG3, DSP, GAS2, GSN, I3L5Z1, LMNA, LMNB1, MAPT, OCLN, PKP1, PLEC, PRKCD, PRKCQ, ROCK1, SATB1, SH3GLB2, SPTAN1, STK24, STK26, TJP1, TJP2, VIM

Pathway: Apoptotic cleavage of cellular proteins
Reactome R-SSC-111465

Parent pathway: Apoptotic execution phase
Child pathways:
- Apoptotic cleavage of cell adhesion proteins
- Caspase-mediated cleavage of cytoskeletal proteins
- Breakdown of the nuclear lamina

References, PMID: 17599937, 17254298, 12655297